# Nicotinate and nicotinamide metabolism - Candidatus Caldarchaeum subterraneum
KEGG pathway csu00760
Organism: Candidatus Caldarchaeum subterraneum (Prokaryotes > Archaea > Nitrososphaerota > Caldarchaeum)
Genes are placed on KEGG's reference pathway by orthology. The organism may not use every step.
Class: Metabolism > Metabolism of cofactors and vitamins

[Reactions]
- Maleic acid <=> Fumarate (R01087, EC 5.2.1.1). Catalysed by maleate isomerase: CSUB_C1702.
- Nicotinate D-ribonucleotide <=> Deamino-NAD+. ATP + Nicotinate D-ribonucleotide <=> Diphosphate + Deamino-NAD+ (R03005, EC 2.7.7.1). Catalysed by nicotinamide-nucleotide adenylyltransferase: CSUB_C1505.
- Deamino-NAD+ => NAD+. ATP + Deamino-NAD+ + Ammonia <=> AMP + Diphosphate + NAD+ (R00189, EC 6.3.1.5). Catalysed by NAD+ synthase: CSUB_C1133.
- 6-Oxo-1,4,5,6-tetrahydronicotinate => 2-Formylglutarate. 6-Oxo-1,4,5,6-tetrahydronicotinate + 2 H2O <=> 2-Formylglutarate + Ammonia (R07984, EC 3.5.2.18). Catalysed by enamidase: CSUB_C0238, CSUB_C0382.
- Nicotinate D-ribonucleotide <=> Nicotinate. Nicotinate D-ribonucleotide + Diphosphate + ADP + Orthophosphate <=> Nicotinate + 5-Phospho-alpha-D-ribose 1-diphosphate + ATP + H2O + H+ (R01724, EC 6.3.4.21). Catalysed by nicotinate phosphoribosyltransferase: CSUB_C1613.
- Nicotinate D-ribonucleotide => Nicotinate D-ribonucleoside. Nicotinate D-ribonucleotide + H2O <=> Nicotinate D-ribonucleoside + Orthophosphate (R03346, EC 3.1.3.5). Catalysed by 5'/3'-nucleotidase: CSUB_C1300.
- Nicotinamide D-ribonucleotide <=> NAD+. ATP + Nicotinamide D-ribonucleotide <=> Diphosphate + NAD+ (R00137, EC 2.7.7.1). Catalysed by nicotinamide-nucleotide adenylyltransferase: CSUB_C1505.
- NAD+ => NADP+. ATP + NAD+ <=> ADP + NADP+ (R00104, EC 2.7.1.23). Catalysed by NAD+ kinase: CSUB_C1683.
- Nicotinamide D-ribonucleotide => Nicotinamide-beta-riboside. Nicotinamide D-ribonucleotide + H2O <=> Nicotinamide-beta-riboside + Orthophosphate (R02323, EC 3.1.3.5). Catalysed by 5'/3'-nucleotidase: CSUB_C1300.
